Organism: Setaria italica
Source: MapMan bin assignment (PLAZA 5.0)

Hydrolase (1):
Seita.5G063800

MapMan bin: Phytohormone action > auxin > biosynthesis > indole-3-acetamide (IAM) pathway
Identifier: 11.2.1.2
Parent bin: Phytohormone action > auxin > biosynthesis
Child terms with annotated genes: Phytohormone action > auxin > biosynthesis > indole-3-acetamide (IAM) pathway > indole-3-acetamide hydrolase (1)
